# RNA processing > RNA surveillance > exosome complex > EXO9 core complex > component RRP43

Organism: Hordeum vulgare
Source: MapMan bin assignment (PLAZA 5.0)

Genes assigned to this bin (1):
- Horvu_MOREX_4H01G081200

Identifier: 16.4.1.1.4
Parent bin: RNA processing > RNA surveillance > exosome complex > EXO9 core complex
